CTP biosynthesis via salvage pathway in Lodderomyces elongisporus NRRL YB-4239

Class: Pyrimidine metabolism. Proteins placed by automatic annotation (unreviewed entries).

Sub-pathway: CTP from cytidine
Step 1 of 3: uridine/cytidine kinase (EC 2.7.1.48). Genes: LELG_02635 (A5DZ48)
  cytidine + ATP = CMP + ADP + H(+) [RHEA:24674]
  uridine + ATP = UMP + ADP + H(+) [RHEA:16825]
